UDP-alpha-D-glucuronate biosynthesis in Trinickia symbiotica

Class: Nucleotide-sugar biosynthesis. Proteins placed by automatic annotation (unreviewed entries).

Sub-pathway: UDP-alpha-D-glucuronate from UDP-alpha-D-glucose
Step 1 of 1: UDP-glucose 6-dehydrogenase (EC 1.1.1.22). Genes: C0Z20_16820 (A0A2N7X1F6), C0Z20_08620 (A0A2N7X6W5)
  UDP-alpha-D-glucose + 2 NAD(+) + H2O = UDP-alpha-D-glucuronate + 2 NADH + 3 H(+) [RHEA:23596]
